A KEGG organism pathway
Organism: Bos mutus (wild yak) (Eukaryotes > Animals > Mammals > Artiodactyla)
Projected from a reference pathway through KEGG orthologs, so not all of it need apply to this organism.

Interactions and regulation (reference wiring, genes placed by orthology)
  KIT activates PIK3CD group (PIK3CD, PIK3CA, PIK3CB, PIK3R1, PIK3R3, PIK3R2), GRB2 and STAT3/STAT5B/102282927 [STAT5A].
  GRB2 activates SOS2/SOS1.
  SOS2/SOS1 activates HRAS group (HRAS, KRAS, NRAS, 102278591 [HRAS]).
  HRAS group activates PIK3CD group and BRAF/RAF1/ARAF.
  PIK3CD group is linked to AKT3/AKT2/AKT1 via Phosphatidylinositol-3,4,5-trisphosphate.
  AKT3/AKT2/AKT1 activates CHUK/IKBKB/IKBKG and MTOR by phosphorylation.
  AKT3/AKT2/AKT1 inhibits BAD by phosphorylation.
  CHUK/IKBKB/IKBKG acts indirectly on NFKB1/RELA.
  MTOR activates RPS6KB2/RPS6KB1.
  MTOR inhibits EIF4EBP1.
  BRAF/RAF1/ARAF activates MAP2K1/MAP2K2 by phosphorylation.
  MAP2K1/MAP2K2 activates MAPK3/MAPK1 by phosphorylation.
  STAT3/STAT5B/102282927 [STAT5A] induces expression of PIM1 and PIM2.
  FLT3 activates PIK3CD group, GRB2 and STAT3/STAT5B/102282927 [STAT5A].
  FLT3 inhibits CEBPA and SPI1.
  SPI1 has lost its interaction with CD14, ITGAM and 102280754 [FCGR1A].
  CEBPA has lost its interaction with PER2.
  NRAS activates PIK3CD group and BRAF/RAF1/ARAF.
  KRAS activates PIK3CD group and BRAF/RAF1/ARAF.
  RUNX1 has lost its interaction with CSF1R, MPO, CSF2 and IL3.
  RUNX1/RUNX1T1 inhibits CEBPA and SPI1.
  RUNX1/RUNX1T1 induces expression of JUP.
  JUP induces expression of CCND1, MYC and PPARD.
  JUP binds TCF7 group (TCF7, TCF7L1, TCF7L2, LEF1).
  SPI1 has lost its interaction with CSF1R.
  RARA/PML induces expression of CCNA2/CCNA1, JUP, RARA/ZBTB16 and MYC.
  RARA/PML inhibits SPI1.
  RARA/PML represses expression of CEBPE and BCL2A1.
  RARA/ZBTB16 induces expression of CCNA2/CCNA1 and JUP.
  RARA/ZBTB16 represses expression of DUSP6.

Genes
  PIK3CD (102274461): phosphatidylinositol 4,5-bisphosphate 3-kinase catalytic subunit delta isoform isoform X1 [K00922; EC 2.7.1.153]
  PIK3CA (102274553): phosphatidylinositol 4,5-bisphosphate 3-kinase catalytic subunit alpha isoform [K00922; EC 2.7.1.153]
  PIK3CB (102277548): phosphatidylinositol 4,5-bisphosphate 3-kinase catalytic subunit beta isoform [K00922; EC 2.7.1.153]
  BAD (102275975): bcl2-associated agonist of cell death [K02158]
  BCL2A1 (102280081): bcl-2-related protein A1 [K02162]
  NFKB1 (102286969): nuclear factor NF-kappa-B p105 subunit isoform X1 [K02580]
  TCF7 (102266633): transcription factor 7 (T-cell specific, HMG-box) [K02620]
  PER2 (102272325): period circadian protein 2 [K02633]
  PIK3R1 (102266922): phosphatidylinositol 3-kinase regulatory subunit alpha isoform X1 [K02649]
  PIK3R3 (102280296): phosphatidylinositol 3-kinase regulatory subunit gamma isoform X1 [K02649]
  PIK3R2 (102286868): phosphatidylinositol 3-kinase regulatory subunit beta [K02649]
  HRAS (102277011): GTPase HRas isoform X1 [K02833]
  102278591: GTPase HRas [K02833]
  SOS2 (102277585): son of sevenless homolog 2 [K03099]
  SOS1 (102286943): son of sevenless homolog 1 isoform X1 [K03099]
  GRB2 (102286241): growth factor receptor-bound protein 2 [K04364]
  BRAF (102278631): serine/threonine-protein kinase B-raf isoform X1 [K04365; EC 2.7.11.1]
  RAF1 (102288216): RAF proto-oncogene serine/threonine-protein kinase isoform X1 [K04366; EC 2.7.11.1]
  MAP2K1 (102280670): dual specificity mitogen-activated protein kinase kinase 1 isoform X1 [K04368; EC 2.7.12.2]
  MAP2K2 (102271710): dual specificity mitogen-activated protein kinase kinase 2 isoform X2 [K04369; EC 2.7.12.2]
  MAPK3 (102272368): mitogen-activated protein kinase 3 [K04371; EC 2.7.11.24]
  MAPK1 (102284931): mitogen-activated protein kinase 1 [K04371; EC 2.7.11.24]
  MYC (102274304): LOW QUALITY PROTEIN: myc proto-oncogene protein [K04377]
  CD14 (102270488): monocyte differentiation antigen CD14 isoform X1 [K04391]
  AKT3 (102265427): RAC-gamma serine/threonine-protein kinase isoform X1 [K04456; EC 2.7.11.1]
  AKT2 (102275199): AKT serine/threonine kinase 2 [K04456; EC 2.7.11.1]
  AKT1 (102283212): RAC-alpha serine/threonine-protein kinase [K04456; EC 2.7.11.1]
  CHUK (102281886): inhibitor of nuclear factor kappa-B kinase subunit alpha isoform X1 [K04467; EC 2.7.11.10]
  TCF7L1 (102281039): transcription factor 7 like 1 [K04490]
  TCF7L2 (102272230): transcription factor 7 like 2 [K04491]
  LEF1 (102266946): lymphoid enhancer binding factor 1 [K04492]
  CCND1 (102270546): G1/S-specific cyclin-D1 [K04503]
  PPARD (102282715): peroxisome proliferator-activated receptor delta [K04504]
  RPS6KB2 (102271079): ribosomal protein S6 kinase beta-2 isoform X1 [K04688; EC 2.7.11.1]
  RPS6KB1 (102285710): ribosomal protein S6 kinase beta-1 isoform X1 [K04688; EC 2.7.11.1]
  STAT3 (102282282): signal transducer and activator of transcription 3 isoform X1 [K04692]
  PIM1 (102287943): serine/threonine-protein kinase pim-1 [K04702; EC 2.7.11.1]
  RELA (102268417): transcription factor p65 [K04735]
  IL3 (102275760): interleukin-3 [K04736]
  CSF1R (102272280): macrophage colony-stimulating factor 1 receptor [K05090; EC 2.7.10.1]
  KIT (102272986): mast/stem cell growth factor receptor Kit isoform X1 [K05091; EC 2.7.10.1]
  FLT3 (102272113): receptor-type tyrosine-protein kinase FLT3 isoform X1 [K05092; EC 2.7.10.1]
  CSF2 (102275474): granulocyte-macrophage colony-stimulating factor [K05427]
  ITGAM (102270519): integrin subunit alpha M [K06461]
  102280754: high affinity immunoglobulin gamma Fc receptor I [K06498]
  CCNA2 (102274455): cyclin-A2 [K06627]
  CCNA1 (102276514): cyclin-A1 [K06627]
  MTOR (102281727): serine/threonine-protein kinase mTOR [K07203; EC 2.7.11.1]
  EIF4EBP1 (102278368): eukaryotic translation initiation factor 4E-binding protein 1 [K07205]
  IKBKB (102281443): inhibitor of nuclear factor kappa-B kinase subunit beta [K07209; EC 2.7.11.10]
  IKBKG (102287968): NF-kappa-B essential modulator isoform X1 [K07210]
  KRAS (102286500): GTPase KRas isoform X1 [K07827]
  NRAS (102269203): GTPase NRas [K07828]
  RUNX1 (102282115): runt-related transcription factor 1 [K08367]
  RARA (102274769): retinoic acid receptor alpha [K08527]
  PIM2 (102268194): Pim-2 proto-oncogene, serine/threonine kinase [K08806; EC 2.7.11.1]
  ARAF (102285079): serine/threonine-protein kinase A-Raf isoform X2 [K08845; EC 2.7.11.1]
  CEBPA (102264854): CCAAT/enhancer binding protein (C/EBP), alpha [K09055]
  SPI1 (102276379): transcription factor PU.1 [K09438]
  CEBPE (102276468): CCAAT/enhancer binding protein (C/EBP), epsilon [K10051]
  RUNX1T1 (102274988): CBFA2/RNUX1 translocation partner 1 [K10053]
  PML (102286043): E3 SUMO-protein ligase PML [K10054; EC 2.3.2.-]
  ZBTB16 (102277947): zinc finger and BTB domain-containing protein 16 [K10055]
  JUP (102264491): junction plakoglobin [K10056]
  MPO (102286491): myeloperoxidase [K10789; EC 1.11.2.2]
  102282927: signal transducer and activator of transcription 5A [K11223]
  STAT5B (102283211): signal transducer and activator of transcription 5B isoform X1 [K11224]
  DUSP6 (102282587): dual specificity protein phosphatase 6 [K21946; EC 3.1.3.16, 3.1.3.48]

This pathway is Acute myeloid leukemia - Bos mutus (wild yak).
KEGG pathway bom05221
Class: Human Diseases > Cancer: specific types
